Pathway: Thiamine metabolism - Lactococcus cremoris subsp. cremoris KW2
KEGG pathway llw00730
Organism: Lactococcus cremoris subsp. cremoris KW2 (Prokaryotes > Bacteria > Bacilli > Lactococcus)
Projected from a reference pathway through KEGG orthologs, so not all of it need apply to this organism.
Class: Metabolism > Metabolism of cofactors and vitamins

## Thiamine salvage pathway, HMP/HET => TMP (module M00899, complete in this genome)
(1) 5-(2-Hydroxyethyl)-4-methylthiazole => 4-Methyl-5-(2-phosphooxyethyl)thiazole. ATP + 5-(2-Hydroxyethyl)-4-methylthiazole <=> ADP + 4-Methyl-5-(2-phosphooxyethyl)thiazole (R04448, EC 2.7.1.50). Catalysed by hydroxyethylthiazole kinase: thiM (kw2_1218).
(2) New starting compound: 4-Amino-5-hydroxymethyl-2-methylpyrimidine => 4-Amino-2-methyl-5-(phosphooxymethyl)pyrimidine. ATP + 4-Amino-5-hydroxymethyl-2-methylpyrimidine <=> ADP + 4-Amino-2-methyl-5-(phosphooxymethyl)pyrimidine (R03471, EC 2.7.1.49). Catalysed by hydroxymethylpyrimidine/phosphomethylpyrimidine kinase: thiD2 (kw2_1217).
(3) 4-Amino-2-methyl-5-(phosphooxymethyl)pyrimidine => 4-Amino-5-hydroxymethyl-2-methylpyrimidine diphosphate. ATP + 4-Amino-2-methyl-5-(phosphooxymethyl)pyrimidine <=> ADP + 4-Amino-5-hydroxymethyl-2-methylpyrimidine diphosphate (R04509, EC 2.7.4.7). Catalysed by hydroxymethylpyrimidine/phosphomethylpyrimidine kinase: thiD2.
(4) 4-Amino-5-hydroxymethyl-2-methylpyrimidine diphosphate + 4-Methyl-5-(2-phosphooxyethyl)thiazole => Thiamin monophosphate. 4-Amino-5-hydroxymethyl-2-methylpyrimidine diphosphate + 4-Methyl-5-(2-phosphooxyethyl)thiazole <=> Diphosphate + Thiamin monophosphate (R03223, EC 2.5.1.3). Catalysed by thiamine-phosphate pyrophosphorylase: thiE (kw2_1216).

## Further reactions
* Adenylyl-[sulfur-carrier protein] => Thiocarboxy-[sulfur-carrier protein]. [Enzyme]-S-sulfanylcysteine + Adenylyl-[sulfur-carrier protein] + Reduced acceptor <=> AMP + Thiocarboxy-[sulfur-carrier protein] + [Enzyme]-cysteine + Acceptor (R07461, EC 2.8.1.4). Catalysed by tRNA uracil 4-sulfurtransferase: thiI (kw2_0378).
* 4-Amino-5-hydroxymethyl-2-methylpyrimidine diphosphate + 2-(2-Carboxy-4-methylthiazol-5-yl)ethyl phosphate => Thiamin monophosphate. 4-Amino-5-hydroxymethyl-2-methylpyrimidine diphosphate + 2-(2-Carboxy-4-methylthiazol-5-yl)ethyl phosphate <=> Thiamin monophosphate + Diphosphate + CO2 (R10712, EC 2.5.1.3). Catalysed by thiamine-phosphate pyrophosphorylase: thiE.
* Thiamin monophosphate => Thiamine. Thiamin monophosphate + H2O <=> Thiamine + Orthophosphate (R02135, EC 3.1.3.100). Catalysed by ribosome biogenesis GTPase / thiamine phosphate phosphatase: kw2_1998.
* Thiamine => Thiamin diphosphate. ATP + Thiamine <=> AMP + Thiamin diphosphate (R00619, EC 2.7.6.2). Catalysed by thiamine pyrophosphokinase: kw2_1883.
* Thiamin diphosphate => Thiamin monophosphate. Thiamin diphosphate + H2O <=> Thiamin monophosphate + Orthophosphate (R00615, EC 3.6.1.-). Catalysed by ribosome biogenesis GTPase / thiamine phosphate phosphatase: kw2_1998.
* Thiamin diphosphate => Thiamin triphosphate. Thiamin diphosphate + ADP <=> Thiamin triphosphate + AMP (R11319, EC 2.7.4.3). Catalysed by adenylate kinase: kw2_2139.
* Thiamine => 4-Amino-5-hydroxymethyl-2-methylpyrimidine + 5-(2-Hydroxyethyl)-4-methylthiazole. Thiamine + H2O <=> 4-Amino-5-hydroxymethyl-2-methylpyrimidine + 5-(2-Hydroxyethyl)-4-methylthiazole + H+ (R02133, EC 3.5.99.2). Catalysed by thiaminase (transcriptional activator TenA): kw2_1757.
* 4-Amino-5-aminomethyl-2-methylpyrimidine => 4-Amino-5-hydroxymethyl-2-methylpyrimidine. 4-Amino-5-aminomethyl-2-methylpyrimidine + H2O <=> 4-Amino-5-hydroxymethyl-2-methylpyrimidine + Ammonia (R09993, EC 3.5.99.2). Catalysed by thiaminase (transcriptional activator TenA): kw2_1757.
* D-Glyceraldehyde 3-phosphate + Pyruvate => 1-Deoxy-D-xylulose 5-phosphate. Pyruvate + D-Glyceraldehyde 3-phosphate <=> 1-Deoxy-D-xylulose 5-phosphate + CO2 (R05636, EC 2.2.1.7). Catalysed by 1-deoxy-D-xylulose-5-phosphate synthase: dxs2 (kw2_1640), dxs1 (kw2_1423).
* [Enzyme]-cysteine + L-Cysteine => [Enzyme]-S-sulfanylcysteine. [Enzyme]-cysteine + L-Cysteine <=> [Enzyme]-S-sulfanylcysteine + L-Alanine (R07460, EC 2.8.1.7). Catalysed by cysteine desulfurase: kw2_0485, kw2_1916.

## Compounds on the reference map, across all species
NAD+; Pyridoxal phosphate; Pyruvate; Glycine; Thiamin diphosphate; L-Tyrosine; L-Cysteine; D-Glyceraldehyde 3-phosphate; Thiamine; Thiamin monophosphate; 4-Amino-5-hydroxymethyl-2-methylpyrimidine; Thiamine acetic acid; Thiamin triphosphate; Aminoimidazole ribotide; 5-(2-Hydroxyethyl)-4-methylthiazole; 4-Methyl-5-(2-phosphooxyethyl)thiazole; 4-Amino-2-methyl-5-(phosphooxymethyl)pyrimidine; 4-Amino-5-hydroxymethyl-2-methylpyrimidine diphosphate; Thiamine aldehyde; 1-Deoxy-D-xylulose 5-phosphate; Iminoglycine; Sulfur-carrier protein; [Enzyme]-cysteine; [Enzyme]-S-sulfanylcysteine; Adenylyl-[sulfur-carrier protein]; Thiocarboxy-[sulfur-carrier protein]; N-Formyl-4-amino-5-aminomethyl-2-methylpyrimidine; 2-[(2R,5Z)-2-Carboxy-4-methylthiazol-5(2H)-ylidene]ethyl phosphate; 2-(2-Carboxy-4-methylthiazol-5-yl)ethyl phosphate; 4-Amino-5-aminomethyl-2-methylpyrimidine; ADP-5-ethyl-4-methylthiazole-2-carboxylate

## Modules complete in this genome
* Thiamine salvage pathway, HMP/HET => TMP (M00899)

## Related pathways
* Glycolysis / Gluconeogenesis; Purine metabolism; Glycine, serine and threonine metabolism; Cysteine and methionine metabolism; Phenylalanine, tyrosine and tryptophan biosynthesis; Vitamin B6 metabolism
